Organism: Vaccinium macrocarpon
Source: MapMan bin assignment (PLAZA 5.0)

Genes assigned to this bin (5):
vmacro01581, vmacro01582, vmacro07970, vmacro07971, vmacro15168

MapMan bin: Chromatin organisation > post-translational histone modification > histone lysine methylation > histone methylation reader activities > histone H3K9 methylation reader (AGDP1)
Identifier: 12.3.3.9.1
Parent bin: Chromatin organisation > post-translational histone modification > histone lysine methylation > histone methylation reader activities
